Organism: Oropetium thomaeum
Source: MapMan bin assignment (PLAZA 5.0)

Carbamoyl phosphate synthetase heterodimer (4):
Ot_Chr1_g19289, Ot_Chr3_gn33692, Ot_Un49_g23968, Ot_Chr10_gn30338

Ornithine carbamoyltransferase (1):
Ot_Chr1_g19313

Argininosuccinate synthetase (2):
Ot_Chr2_g10655, Ot_Chr6_g12193

Argininosuccinate lyase (2):
Ot_Chr3_gn34068, Ot_Chr4_gn35049

MapMan bin: Amino acid metabolism > biosynthesis > glutamate family > glutamate-derived amino acids > arginine
Identifier: 4.1.1.1.2
Parent bin: Amino acid metabolism > biosynthesis > glutamate family > glutamate-derived amino acids
Child terms with annotated genes: Amino acid metabolism > biosynthesis > glutamate family > glutamate-derived amino acids > arginine > carbamoyl phosphate synthetase heterodimer (4); Amino acid metabolism > biosynthesis > glutamate family > glutamate-derived amino acids > arginine > ornithine carbamoyltransferase (1); Amino acid metabolism > biosynthesis > glutamate family > glutamate-derived amino acids > arginine > argininosuccinate synthetase (2); Amino acid metabolism > biosynthesis > glutamate family > glutamate-derived amino acids > arginine > argininosuccinate lyase (2)
